Organism: Pannonibacter phragmitetus. Proteins placed by automatic annotation (unreviewed entries).

Sub-pathway: succinyl-CoA from propanoyl-CoA
Step 1 of 3: propionyl-CoA carboxylase (EC 6.4.1.3). Genes: APZ00_21315 (A0A0U2WA50)
  propanoyl-CoA + hydrogencarbonate + ATP = (S)-methylmalonyl-CoA + ADP + phosphate + H(+) [RHEA:23720]

Pathway: propanoyl-CoA degradation (metabolic intermediate metabolism) in Pannonibacter phragmitetus.
